Ubiquinone and other terpenoid-quinone biosynthesis in Brachyspira aalborgi PC3997IV
Subsystem of AGORA2 Brachyspira aalborgi PC3997IV, a genome-scale metabolic model of Brachyspira aalborgi PC3997IV, version 2.01. It holds 12 reactions.

1. Chorismate pyruvate lyase (CHRPL), EC 4.1.3.40
   chorismate => 4-hydroxybenzoate + Pyruvate  (cytosol)
   MetaNetX MNXR1161

2. Hydroxybenzoate octaprenyltransferase (HBZOPT), EC 2.5.1.39
   4-hydroxybenzoate + all-trans-Octaprenyl diphosphate => 3-Octaprenyl-4-hydroxybenzoate + Diphosphate  (cytosol)
   MetaNetX MNXR55621

3. Octaprenyl-hydroxybenzoate decarboxylase (OPHBDC), EC 4.1.1.-
   3-Octaprenyl-4-hydroxybenzoate + proton => 2-Octaprenylphenol + Carbon dioxide  (cytosol)
   MetaNetX MNXR3978

4. 2-Octaprenylphenol hydroxylase (anaerobic) (OPHHX3)
   2-Octaprenylphenol + 2 ATP + 3 Water + Nicotinamide adenine dinucleotide => 2-Octaprenyl-6-hydroxyphenol + 2 ADP + 3 proton + Nicotinamide adenine dinucleotide - reduced + 2 hydrogenphosphate  (cytosol)
   MetaNetX MNXR3981

5. 2-octaprenyl-6-hydroxyphenol methylase (OHPHM), EC 2.1.1.222, 2.1.1.64
   2-Octaprenyl-6-hydroxyphenol + S-Adenosyl-L-methionine => 2-Octaprenyl-6-methoxyphenol + S-Adenosyl-L-homocysteine + proton  (cytosol)
   MetaNetX MNXR3953

6. 2-octaprenyl-6-methoxyphenol hydroxylase (anaerobic) (OMPHHX3), EC 1.14.13.-
   2-Octaprenyl-6-methoxyphenol + 2 ATP + 3 Water + Nicotinamide adenine dinucleotide => 2-Octaprenyl-6-methoxy-1,4-benzoquinol + 2 ADP + 3 proton + Nicotinamide adenine dinucleotide - reduced + 2 hydrogenphosphate  (cytosol)

7. 2-Octaprenyl-6-methoxy-benzoquinol methylase (OMBZLM), EC 2.1.1.201
   2-Octaprenyl-6-methoxy-1,4-benzoquinol + S-Adenosyl-L-methionine => 2-Octaprenyl-3-methyl-6-methoxy- 1,4-benzoquinol + S-Adenosyl-L-homocysteine + proton  (cytosol)
   MetaNetX MNXR69584

8. 2-Octaprenyl-3-methyl-6-methoxy-1,4-benzoquinol hydroxylase (anaerobic) (OMMBLHX3), EC 1.14.13.-
   2-Octaprenyl-3-methyl-6-methoxy- 1,4-benzoquinol + 2 ATP + 3 Water + Nicotinamide adenine dinucleotide => 2-Octaprenyl-3-methyl-5-hydroxy-6-methoxy-1,4-benzoquinol + 2 ADP + 3 proton + Nicotinamide adenine dinucleotide - reduced + 2 hydrogenphosphate  (cytosol)
   MetaNetX MNXR69587

9. 3-Dimethylubiquinonol 3-methyltransferase (DMQMT), EC 2.1.1.64
   2-Octaprenyl-3-methyl-5-hydroxy-6-methoxy-1,4-benzoquinol + S-Adenosyl-L-methionine => S-Adenosyl-L-homocysteine + proton + Ubiquinol-8  (cytosol)
   MetaNetX MNXR1632

10. S-adenosylmethione:2-demthylmenaquinone methyltransferase (menaquinone 7), reversed (AMMQT7rev), EC 2.1.1.163
   S-Adenosyl-L-homocysteine + proton + Menaquinone 7 => 2-Demethylmenaquinone 7 + S-Adenosyl-L-methionine  (cytosol)
   MetaNetX MNXR81103

11. 1,4-dihydroxy-2-naphthoate polyprenyltransferase (DHNAOT7), EC 2.5.1.74
   2-Demethylmenaquinone 7 + Carbon dioxide + Nicotinamide adenine dinucleotide - reduced + Diphosphate => 1,4-Dihydroxy-2-naphthoate + all-trans-Heptaprenyl diphosphate + Nicotinamide adenine dinucleotide  (cytosol)
   MetaNetX MNXR79883

12. 1,4-dihydroxy-2-naphthoate octaprenyltransferase (DHNAOT4), EC 2.5.1.74
   1,4-Dihydroxy-2-naphthoate + proton + all-trans-Octaprenyl diphosphate => 2-Demethylmenaquinol 8 + Carbon dioxide + Diphosphate  (cytosol)
   MetaNetX MNXR55224